Riboflavin biosynthesis in Microbacterium kyungheense

Class: Cofactor biosynthesis. Proteins placed by automatic annotation (unreviewed entries).

Sub-pathway: 2-hydroxy-3-oxobutyl phosphate from D-ribulose 5-phosphate
Step 1 of 1: 3,4-dihydroxy-2-butanone-4-phosphate synthase (EC 4.1.99.12); GTP cyclohydrolase II (EC 3.5.4.25). Genes: ribA (FB391_0720, A0A543FKT9)
  D-ribulose 5-phosphate = (2S)-2-hydroxy-3-oxobutyl phosphate + formate + H(+) [RHEA:18457]
  GTP + 4 H2O = 2,5-diamino-6-hydroxy-4-(5-phosphoribosylamino)-pyrimidine + formate + 2 phosphate + 3 H(+) [RHEA:23704]

Sub-pathway: 5-amino-6-(D-ribitylamino)uracil from GTP
Step 2 of 4: diaminohydroxyphosphoribosylaminopyrimidine deaminase (EC 3.5.4.26); 5-amino-6-(5-phosphoribosylamino)uracil reductase (EC 1.1.1.193). Genes: FB391_0722 (A0A543FL85)
  2,5-diamino-6-hydroxy-4-(5-phosphoribosylamino)-pyrimidine + H2O + H(+) = 5-amino-6-(5-phospho-D-ribosylamino)uracil + NH4(+) [RHEA:21868]
  5-amino-6-(5-phospho-D-ribitylamino)uracil + NADP(+) = 5-amino-6-(5-phospho-D-ribosylamino)uracil + NADPH + H(+) [RHEA:17845]

Sub-pathway: riboflavin from 2-hydroxy-3-oxobutyl phosphate and 5-amino-6-(D-ribitylamino)uracil
Step 1 of 2: 6,7-dimethyl-8-ribityllumazine synthase (EC 2.5.1.78). Genes: ribH (FB391_0719, A0A543FKS0)
  (2S)-2-hydroxy-3-oxobutyl phosphate + 5-amino-6-(D-ribitylamino)uracil = 6,7-dimethyl-8-(1-D-ribityl)lumazine + phosphate + 2 H2O + H(+) [RHEA:26152]
